Pyrimidine metabolism - Geotrypetes seraphini (Gaboon caecilian)
KEGG pathway gsh00240
Organism: Geotrypetes seraphini (Gaboon caecilian) (Eukaryotes > Animals > Amphibians > Gymnophiona)
The steps and any description are KEGG's general ones. This genome's genes are matched to them by orthology.
Class: Metabolism > Nucleotide metabolism

Pyrimidine degradation, uracil => beta-alanine, thymine => 3-aminoisobutanoate (module M00046, complete in this genome):
1. Uracil <=> 5,6-Dihydrouracil. 5,6-Dihydrouracil + NADP+ <=> Uracil + NADPH + H+ (R00978, EC 1.3.1.2). Catalysed by dihydropyrimidine dehydrogenase (NADP+): DPYD (117346354).
2. 5,6-Dihydrouracil <=> 3-Ureidopropionate. 5,6-Dihydrouracil + H2O <=> 3-Ureidopropionate (R02269, EC 3.5.2.2). Catalysed by dihydropyrimidinase: DPYS (117355911).
3. 3-Ureidopropionate => beta-Alanine. 3-Ureidopropionate + H2O <=> beta-Alanine + CO2 + Ammonia (R00905, EC 3.5.1.6). Catalysed by beta-ureidopropionase: UPB1 (117366007).
4. New starting compound: Thymine <=> (R)-5,6-Dihydrothymine. (R)-5,6-Dihydrothymine + NADP+ <=> Thymine + NADPH + H+ (R01415, EC 1.3.1.2). Catalysed by dihydropyrimidine dehydrogenase (NADP+): DPYD.
5. (R)-5,6-Dihydrothymine <=> (R)-3-Ureidoisobutyrate. (R)-5,6-Dihydrothymine + H2O <=> (R)-3-Ureidoisobutyrate (R03055, EC 3.5.2.2). Catalysed by dihydropyrimidinase: DPYS.
6. (R)-3-Ureidoisobutyrate => (R)-3-Amino-2-methylpropanoate. (R)-3-Ureidoisobutyrate + H2O <=> (R)-3-Amino-2-methylpropanoate + CO2 + Ammonia (R04666, EC 3.5.1.6). Catalysed by beta-ureidopropionase: UPB1.

Pyrimidine deoxyribonucleotide biosynthesis, UDP => dTTP (module M00938, complete in this genome):
1. UDP => dUDP. dUDP + Thioredoxin disulfide + H2O <=> Thioredoxin + UDP (R02018, EC 1.17.4.1). Catalysed by ribonucleoside-diphosphate reductase subunit M1: RRM1 (117362591); ribonucleoside-diphosphate reductase subunit M2: RRM2 (117358014), RRM2B (117355939).
2. dUDP <=> dUTP. ATP + dUDP <=> ADP + dUTP (R02331, EC 2.7.4.6). Catalysed by nucleoside-diphosphate kinase: 117353652, NME3 (117345797), NME4 (117345863), NME7 (117359382), 117360496, NME6 (117366580), 117368305; adenylate/nucleoside-diphosphate kinase: AK9 (117356694).
3. dUTP => dUMP. dUTP + H2O <=> dUMP + Diphosphate (R02100, EC 3.6.1.23). Catalysed by dUTP diphosphatase: 117353707, DUT (117347988), 117362952, 117357287, 117364220, 117367561.
4. dUMP => dTMP. dUMP + 5,10-Methylenetetrahydrofolate <=> Dihydrofolate + dTMP (R02101, EC 2.1.1.45). Catalysed by thymidylate synthase: TYMS (117355348).
5. dTMP => dTDP. ATP + dTMP <=> ADP + dTDP (R02094, EC 2.7.4.9). Catalysed by dTMP kinase: DTYMK (117366371), 117360607.
6. dTDP <=> dTTP. ATP + dTDP <=> ADP + dTTP (R02093, EC 2.7.4.6). Catalysed by nucleoside-diphosphate kinase: 117353652, NME3, NME4, NME7, 117360496, NME6, 117368305; adenylate/nucleoside-diphosphate kinase: AK9.

Pyrimidine ribonucleotide biosynthesis, UMP => UDP/UTP,CDP/CTP (module M00052, complete in this genome):
1. UMP <=> UDP. ATP + UMP <=> ADP + UDP (R00158, EC 2.7.4.14). Catalysed by UMP-CMP kinase: CMPK1 (117346540); UMP-CMP kinase 2, mitochondrial: CMPK2 (117357994).
2. UDP <=> UTP. ATP + UDP <=> ADP + UTP (R00156, EC 2.7.4.6). Catalysed by nucleoside-diphosphate kinase: 117353652, NME3, NME4, NME7, 117360496, NME6, 117368305; adenylate/nucleoside-diphosphate kinase: AK9.
3. UTP => CTP. ATP + UTP + Ammonia <=> ADP + Orthophosphate + CTP (R00571, EC 6.3.4.2). Catalysed by CTP synthase: CTPS1 (117365978), CTPS2 (117362198). Alternatively: ATP + UTP + L-Glutamine + H2O <=> ADP + Orthophosphate + CTP + L-Glutamate (R00573, EC 6.3.4.2). Catalysed by CTP synthase: CTPS1, CTPS2.
4. CTP <=> CDP. ATP + CDP <=> ADP + CTP (R00570, EC 2.7.4.6). Catalysed by nucleoside-diphosphate kinase: 117353652, NME3, NME4, NME7, 117360496, NME6, 117368305; adenylate/nucleoside-diphosphate kinase: AK9.

Deoxyribonucleotide biosynthesis, ADP/GDP/CDP/UDP => dATP/dGTP/dCTP/dUTP (module M00053, complete in this genome):
1. ADP => dADP. dADP + Thioredoxin disulfide + H2O <=> Thioredoxin + ADP (R02017, EC 1.17.4.1). Catalysed by ribonucleoside-diphosphate reductase subunit M1: RRM1; ribonucleoside-diphosphate reductase subunit M2: RRM2, RRM2B.
2. dADP => dATP. ATP + dADP <=> ADP + dATP (R01137, EC 2.7.4.6). Catalysed by nucleoside-diphosphate kinase: 117353652, NME3, NME4, NME7, 117360496, NME6, 117368305; adenylate/nucleoside-diphosphate kinase: AK9.
3. New starting compound: GDP => dGDP. dGDP + Thioredoxin disulfide + H2O <=> GDP + Thioredoxin (R02019, EC 1.17.4.1). Catalysed by ribonucleoside-diphosphate reductase subunit M1: RRM1; ribonucleoside-diphosphate reductase subunit M2: RRM2, RRM2B.
4. dGDP => dGTP. ATP + dGDP <=> ADP + dGTP (R01857, EC 2.7.4.6). Catalysed by nucleoside-diphosphate kinase: 117353652, NME3, NME4, NME7, 117360496, NME6, 117368305; adenylate/nucleoside-diphosphate kinase: AK9.
5. New starting compound: CDP => dCDP. dCDP + Thioredoxin disulfide + H2O <=> Thioredoxin + CDP (R02024, EC 1.17.4.1). Catalysed by ribonucleoside-diphosphate reductase subunit M1: RRM1; ribonucleoside-diphosphate reductase subunit M2: RRM2, RRM2B.
6. dCDP <=> dCTP. ATP + dCDP <=> ADP + dCTP (R02326, EC 2.7.4.6). Catalysed by nucleoside-diphosphate kinase: 117353652, NME3, NME4, NME7, 117360496, NME6, 117368305; adenylate/nucleoside-diphosphate kinase: AK9.
7. New starting compound: UDP => dUDP. Reaction R02018 (RRM1, RRM2, RRM2B), as in step 1 of module M00938.
8. dUDP <=> dUTP. Reaction R02331 (117353652, NME3, NME4, NME7, 117360496, NME6, 117368305, AK9), as in step 2 of module M00938.

De novo pyrimidine biosynthesis, glutamine (+ PRPP) => UMP (module M00051, partly present):
1. L-Glutamine => Carbamoyl phosphate. 2 ATP + L-Glutamine + HCO3- + H2O <=> 2 ADP + Orthophosphate + L-Glutamate + Carbamoyl phosphate (R00575, EC 6.3.5.5). Catalysed by carbamoyl-phosphate synthase / aspartate carbamoyltransferase / dihydroorotase: CAD (117357148).
2. Carbamoyl phosphate => N-Carbamoyl-L-aspartate. Carbamoyl phosphate + L-Aspartate <=> Orthophosphate + N-Carbamoyl-L-aspartate (R01397, EC 2.1.3.2). Catalysed by carbamoyl-phosphate synthase / aspartate carbamoyltransferase / dihydroorotase: CAD.
3. N-Carbamoyl-L-aspartate <=> (S)-Dihydroorotate. (S)-Dihydroorotate + H2O <=> N-Carbamoyl-L-aspartate (R01993, EC 3.5.2.3). Catalysed by carbamoyl-phosphate synthase / aspartate carbamoyltransferase / dihydroorotase: CAD.
4. (S)-Dihydroorotate <=> Orotate. (S)-Dihydroorotate + Quinone <=> Orotate + Hydroquinone (R01868, EC 1.3.5.2). Catalysed by dihydroorotate dehydrogenase: DHODH (117359474).
5. Orotate + 5-Phospho-alpha-D-ribose 1-diphosphate <=> Orotidine 5'-phosphate. Orotidine 5'-phosphate + Diphosphate <=> Orotate + 5-Phospho-alpha-D-ribose 1-diphosphate (R01870, EC 2.4.2.10). Catalysed by uridine monophosphate synthetase: UMPS (117360303).
6. Orotidine 5'-phosphate => UMP. Orotidine 5'-phosphate <=> UMP + CO2 (R00965, EC 4.1.1.23). Catalysed by uridine monophosphate synthetase: UMPS.

Further reactions:
* UMP => Uridine. UMP + H2O <=> Uridine + Orthophosphate (R00963, EC 3.1.3.5). Catalysed by 5'-nucleotidase: 117351967, NT5M (117345499), 117363070, NT5C1B (117356999), NT5C2 (117359390), NT5C1A (117364460); 5'-nucleotidase: NT5E (117357349).
* Uridine => UMP. ATP + Uridine <=> ADP + UMP (R00964, EC 2.7.1.48). Catalysed by uridine kinase: 117356931, UCKL1 (117368986), UCK1 (117367786), UCK2 (117368476).
* Uridine => UMP. UTP + Uridine <=> UDP + UMP (R00967). Catalysed by uridine kinase: 117356931, UCKL1, UCK1, UCK2.
* Uridine => UMP. GTP + Uridine <=> GDP + UMP (R00968, EC 2.7.1.48). Catalysed by uridine kinase: 117356931, UCKL1, UCK1, UCK2.
* Uridine => UMP. ITP + Uridine <=> IDP + UMP (R00970). Catalysed by uridine kinase: 117356931, UCKL1, UCK1, UCK2.
* Uridine <=> Uracil. Uridine + Orthophosphate <=> Uracil + alpha-D-Ribose 1-phosphate (R01876, EC 2.4.2.3). Catalysed by uridine phosphorylase: UPP1 (117353921).
* Uridine => UMP. dGTP + Uridine <=> dGDP + UMP (R01880). Catalysed by uridine kinase: 117356931, UCKL1, UCK1, UCK2.
* Uridine => UMP. dTTP + Uridine <=> dTDP + UMP (R02097). Catalysed by uridine kinase: 117356931, UCKL1, UCK1, UCK2.
* Uridine => UMP. dCTP + Uridine <=> dCDP + UMP (R02327). Catalysed by uridine kinase: 117356931, UCKL1, UCK1, UCK2.
* Uridine => UMP. dUTP + Uridine <=> dUDP + UMP (R02332). Catalysed by uridine kinase: 117356931, UCKL1, UCK1, UCK2.
* UDP => UMP. UDP + H2O <=> UMP + Orthophosphate (R00155, EC 3.6.1.5, 3.6.1.6). Catalysed by apyrase: ENTPD3 (117353762), ENTPD1 (117359320), ENTPD8 (117368280); ectonucleoside triphosphate diphosphohydrolase 5/6: ENTPD6 (117356970), ENTPD5 (117363936); soluble calcium-activated nucleotidase 1: CANT1 (117368712); ectonucleoside triphosphate diphosphohydrolase 4: ENTPD4 (117362732).
* dUMP => dUDP. ATP + dUMP <=> ADP + dUDP (R02098, EC 2.7.4.9). Catalysed by dTMP kinase: DTYMK, 117360607.
* dUMP => Deoxyuridine. dUMP + H2O <=> Deoxyuridine + Orthophosphate (R02102, EC 3.1.3.5, 3.1.3.89). Catalysed by 5'-nucleotidase: 117351967, NT5M, 117363070, NT5C1B, NT5C2, NT5C1A; 5'-deoxynucleotidase: HDDC2 (117358096); 5'-nucleotidase: NT5E.
* Deoxyuridine => dUMP. ATP + Deoxyuridine <=> ADP + dUMP (R02099, EC 2.7.1.21). Catalysed by thymidine kinase: TK2 (117359927), TK1 (117367486).
* Deoxyuridine <=> Uracil. Deoxyuridine + Orthophosphate <=> Uracil + 2-Deoxy-D-ribose 1-phosphate (R02484, EC 2.4.2.3, 2.4.2.4). Catalysed by uridine phosphorylase: UPP1; thymidine phosphorylase: TYMP (117367093).
* dTMP => Thymidine. dTMP + H2O <=> Thymidine + Orthophosphate (R01569, EC 3.1.3.5, 3.1.3.89). Catalysed by 5'-nucleotidase: 117351967, NT5M, 117363070, NT5C1B, NT5C2, NT5C1A; 5'-deoxynucleotidase: HDDC2; 5'-nucleotidase: NT5E.
* Thymidine => dTMP. ATP + Thymidine <=> ADP + dTMP (R01567, EC 2.7.1.21). Catalysed by thymidine kinase: TK2, TK1.
* Thymidine <=> Thymine + 2-Deoxy-D-ribose 1-phosphate. Thymidine + Orthophosphate <=> Thymine + 2-Deoxy-D-ribose 1-phosphate (R01570, EC 2.4.2.4). Catalysed by thymidine phosphorylase: TYMP.
* dTDP => dTMP. dTDP + H2O <=> dTMP + Orthophosphate (R02092, EC 3.6.1.5). Catalysed by apyrase: ENTPD3, ENTPD1, ENTPD8.
* dTTP => dTDP. dTTP + H2O <=> dTDP + Orthophosphate (R02095, EC 3.6.1.5). Catalysed by apyrase: ENTPD3, ENTPD1, ENTPD8.
* dTTP => dTMP. dTTP + H2O <=> dTMP + Diphosphate (R11323, EC 3.6.1.9, 3.6.1.-). Catalysed by ectonucleotide pyrophosphatase/phosphodiesterase family member 1/3: ENPP1 (117356837), ENPP3 (117357549); putative bifunctional nucleoside triphosphate pyrophosphatase / methyltransferase: ASMTL (117362522).
* UTP => UDP. UTP + H2O <=> UDP + Orthophosphate (R00159, EC 3.6.1.5). Catalysed by apyrase: ENTPD3, ENTPD1, ENTPD8.
* UTP => UMP. UTP + H2O <=> UMP + Diphosphate (R00662, EC 3.6.1.9, 3.6.1.-). Catalysed by ectonucleotide pyrophosphatase/phosphodiesterase family member 1/3: ENPP1, ENPP3; putative bifunctional nucleoside triphosphate pyrophosphatase / methyltransferase: ASMTL.
* CTP => CMP. CTP + H2O <=> CMP + Diphosphate (R00515, EC 3.6.1.9, 3.6.1.-). Catalysed by ectonucleotide pyrophosphatase/phosphodiesterase family member 1/3: ENPP1, ENPP3; putative bifunctional nucleoside triphosphate pyrophosphatase / methyltransferase: ASMTL.
* Cytidine => CMP. ATP + Cytidine <=> ADP + CMP (R00513, EC 2.7.1.48). Catalysed by uridine kinase: 117356931, UCKL1, UCK1, UCK2.
* CMP => Cytidine. CMP + H2O <=> Cytidine + Orthophosphate (R00511, EC 3.1.3.5, 3.1.3.91). Catalysed by 5'-nucleotidase: 117351967, NT5M, 117363070, NT5C1B, NT5C2, NT5C1A; 5'-nucleotidase: NT5E; 7-methylguanosine nucleotidase: NT5C3B (117347384), NT5C3A (117353955).
* Cytidine => CMP. UTP + Cytidine <=> UDP + CMP (R00516). Catalysed by uridine kinase: 117356931, UCKL1, UCK1, UCK2.
* CMP <=> CDP. ATP + CMP <=> ADP + CDP (R00512, EC 2.7.4.14). Catalysed by UMP-CMP kinase: CMPK1; UMP-CMP kinase 2, mitochondrial: CMPK2.
* CDP => CMP. CDP + H2O <=> CMP + Orthophosphate (R00514, EC 3.6.1.5). Catalysed by apyrase: ENTPD3, ENTPD1, ENTPD8.
* dCTP => dCMP. dCTP + H2O <=> dCMP + Diphosphate (R01668, EC 3.6.1.12). Catalysed by dCTP diphosphatase: DCTPP1 (117360309).
* dCMP => dUMP. dCMP + H2O <=> dUMP + Ammonia (R01663, EC 3.5.4.12). Catalysed by dCMP deaminase: DCTD (117359766), 117359779.
* dCMP => Deoxycytidine. dCMP + H2O <=> Deoxycytidine + Orthophosphate (R01664, EC 3.1.3.5, 3.1.3.89). Catalysed by 5'-nucleotidase: 117351967, NT5M, 117363070, NT5C1B, NT5C2, NT5C1A; 5'-deoxynucleotidase: HDDC2; 5'-nucleotidase: NT5E.
* Deoxycytidine => dCMP. ATP + Deoxycytidine <=> ADP + dCMP (R01666, EC 2.7.1.74). Catalysed by deoxycitidine/deoxyadenosine/deoxyguanosine kinase: DCK (117367972).
* dCMP <=> dCDP. ATP + dCMP <=> ADP + dCDP (R01665, EC 2.7.4.14). Catalysed by UMP-CMP kinase: CMPK1; UMP-CMP kinase 2, mitochondrial: CMPK2.
* 2'-Deoxy-5-hydroxymethylcytidine-5'-diphosphate => 2'-Deoxy-5-hydroxymethylcytidine-5'-triphosphate. 2'-Deoxy-5-hydroxymethylcytidine-5'-diphosphate + ATP <=> 2'-Deoxy-5-hydroxymethylcytidine-5'-triphosphate + ADP (R00139, EC 2.7.4.6). Catalysed by nucleoside-diphosphate kinase: 117353652, NME3, NME4, NME7, 117360496, NME6, 117368305.
* Deoxycytidine => Deoxyuridine. Deoxycytidine + H2O <=> Deoxyuridine + Ammonia (R02485, EC 3.5.4.5). Catalysed by cytidine deaminase: CDA (117349108).
* Cytidine => CMP. GTP + Cytidine <=> GDP + CMP (R00517, EC 2.7.1.48). Catalysed by uridine kinase: 117356931, UCKL1, UCK1, UCK2.
* Cytidine => CMP. dATP + Cytidine <=> dADP + CMP (R01548). Catalysed by uridine kinase: 117356931, UCKL1, UCK1, UCK2.
* Cytidine => Uridine. Cytidine + H2O <=> Uridine + Ammonia (R01878, EC 3.5.4.5). Catalysed by cytidine deaminase: CDA.
* Cytidine => CMP. dGTP + Cytidine <=> dGDP + CMP (R02091). Catalysed by uridine kinase: 117356931, UCKL1, UCK1, UCK2.
* Cytidine => CMP. dCTP + Cytidine <=> dCDP + CMP (R02371). Catalysed by uridine kinase: 117356931, UCKL1, UCK1, UCK2.
* Cytidine => CMP. dUTP + Cytidine <=> dUDP + CMP (R02372). Catalysed by uridine kinase: 117356931, UCKL1, UCK1, UCK2.
* CTP => CDP. CTP + H2O <=> CDP + Orthophosphate (R00569, EC 3.6.1.5). Catalysed by apyrase: ENTPD3, ENTPD1, ENTPD8.
* P1,P4-Bis(5'-uridyl) tetraphosphate => UTP. P1,P4-Bis(5'-uridyl) tetraphosphate + H2O <=> UTP + UMP (R00969, EC 3.6.1.17). Catalysed by bis(5'-nucleosidyl)-tetraphosphatase: NUDT2 (117356377).

Compounds on the reference map, across all species:
UDP; DNA; RNA; CMP; CTP; L-Glutamine; UTP; Urea; beta-Alanine; UMP; Uracil; CDP; 5-Phospho-alpha-D-ribose 1-diphosphate; Carbamoyl phosphate; Thymine; Thymidine; 3-Oxopropanoate; dCMP; Orotate; Uridine; (S)-Dihydroorotate; dTDP; dTMP; dUMP; Cytosine; Malonate; 5,6-Dihydrouracil; N-Carbamoyl-L-aspartate; dCTP; dTTP; dUTP; Cytidine; Deoxyuridine; 2-Deoxy-D-ribose 1-phosphate; dCDP; Barbiturate; Deoxycytidine; 3',5'-Cyclic CMP; 3-Hydroxypropanoate; Orotidine 5'-phosphate; Pseudouridine 5'-phosphate; (R)-3-Amino-2-methylpropanoate; dUDP; 3'-UMP; Carbamate; Pseudouridine; Methylmalonate; 2',3'-Cyclic CMP; 2',3'-Cyclic UMP; 5-Methylcytosine; 3-Ureidopropionate; 5-Hydroxymethyldeoxycytidylate; 5-Methylbarbiturate; 3'-CMP; P1,P4-Bis(5'-uridyl) tetraphosphate; 2'-Deoxy-5-hydroxymethylcytidine-5'-diphosphate; 2'-Deoxy-5-hydroxymethylcytidine-5'-triphosphate; 3-Oxo-3-ureidopropanoate; (Z)-3-Ureidoacrylate peracid; (Z)-3-Peroxyaminoacrylate; Aminoacrylate; Ureidoacrylate; 3-Oxo-3-ureidoisobutyrate; (R)-5,6-Dihydrothymine; (R)-3-Ureidoisobutyrate; 3',5'-Cyclic UMP

Modules complete in this genome:
* Pyrimidine degradation, uracil => beta-alanine, thymine => 3-aminoisobutanoate (M00046)
* Pyrimidine ribonucleotide biosynthesis, UMP => UDP/UTP,CDP/CTP (M00052)
* Deoxyribonucleotide biosynthesis, ADP/GDP/CDP/UDP => dATP/dGTP/dCTP/dUTP (M00053)
* Pyrimidine deoxyribonucleotide biosynthesis, UDP => dTTP (M00938)

Related pathways:
* Pentose phosphate pathway; Arginine biosynthesis; Alanine, aspartate and glutamate metabolism; Valine, leucine and isoleucine degradation; beta-Alanine metabolism
